MapMan bin: Cellular respiration > glycolysis > cytosolic glycolysis > pyruvate kinase
Species: Secale cereale
Database: MapMan bin assignment (PLAZA 5.0)
Identifier: 2.1.1.8
Parent bin: Cellular respiration > glycolysis > cytosolic glycolysis

Genes assigned to this bin (3):
- GWHGASIY011929
- GWHGASIY014830
- GWHGASIY038956
